Organism: Halocalculus aciditolerans. Proteins placed by automatic annotation (unreviewed entries).

Sub-pathway: L-isoleucine from 2-oxobutanoate
Step 1 of 4: acetolactate synthase (EC 2.2.1.6). Genes: GCM10009039_08010 (A0A830F985), GCM10009039_08000 (A0A830F9D6)
  2 pyruvate + H(+) = (2S)-2-acetolactate + CO2 [RHEA:25249]
Step 2 of 4: ketol-acid reductoisomerase (NADP(+)) (EC 1.1.1.86); ketol-acid reductoisomerase [NAD(P)(+)] (EC 1.1.1.383); ketol-acid reductoisomerase (NAD(+)) (EC 1.1.1.382). Genes: ilvC (GCM10009039_07990, A0A830F117)
  (2R)-2,3-dihydroxy-3-methylbutanoate + NADP(+) = (2S)-2-acetolactate + NADPH + H(+) [RHEA:22068]
  (2R,3R)-2,3-dihydroxy-3-methylpentanoate + NADP(+) = (S)-2-ethyl-2-hydroxy-3-oxobutanoate + NADPH + H(+) [RHEA:13493]
  (2R)-2,3-dihydroxy-3-methylbutanoate + NAD(+) = (2S)-2-acetolactate + NADH + H(+) [RHEA:30627]
Step 3 of 4: dihydroxy-acid dehydratase (EC 4.2.1.9). Genes: ilvD (GCM10009039_06690, A0A830F0N1)
  (2R,3R)-2,3-dihydroxy-3-methylpentanoate = (S)-3-methyl-2-oxopentanoate + H2O [RHEA:27694]
  (2R)-2,3-dihydroxy-3-methylbutanoate = 3-methyl-2-oxobutanoate + H2O [RHEA:24809]
Step 4 of 4: branched-chain-amino-acid transaminase (EC 2.6.1.42). Genes: ilvE (GCM10009039_03920, A0A830F2H7)
  L-leucine + 2-oxoglutarate = 4-methyl-2-oxopentanoate + L-glutamate [RHEA:18321]
  L-isoleucine + 2-oxoglutarate = (S)-3-methyl-2-oxopentanoate + L-glutamate [RHEA:24801]
  L-valine + 2-oxoglutarate = 3-methyl-2-oxobutanoate + L-glutamate [RHEA:24813]

Not placed at a step:
Other members. Genes: GCM10009039_03720 (A0A830F2F9)

Pathway: L-isoleucine biosynthesis (amino-acid biosynthesis) in Halocalculus aciditolerans.
